Pathway: Betalain biosynthesis - Triticum aestivum (bread wheat)
KEGG pathway taes00965
Organism: Triticum aestivum (bread wheat) (Eukaryotes > Plants > Monocots > Grass family)
Genes are placed on KEGG's reference pathway by orthology. The organism may not use every step.
Class: Metabolism > Biosynthesis of other secondary metabolites

[Reactions]
  3,4-Dihydroxy-L-phenylalanine => 4,5-seco-Dopa. 3,4-Dihydroxy-L-phenylalanine + Oxygen <=> 4,5-seco-Dopa (R08836, EC 1.13.11.-). Catalysed by 4,5-DOPA dioxygenase extradiol: 123058861.
  3,4-Dihydroxy-L-phenylalanine => Dopamine. 3,4-Dihydroxy-L-phenylalanine <=> Dopamine + CO2 (R02080, EC 4.1.1.28). Catalysed by aromatic-L-amino-acid/L-tryptophan decarboxylase: 123039787, 123042444, 123042445, 123050141, 123050388, 123050389, 123056615, 123058891, 123066046, 123067144, 123067684, 123073661, 123075095, 123075096, 123076403, 123082934, 123083250, 123083251, 123086460, 123086471, 123089769, 123089776, 123100821, 123101854, 123103024, 123111194, 123120269, 123133131, 123140705, 123140709, 123150173, 123152136, 123152137, 123152529, 123164297, 123164463, 123165942, 123168788, 123169195, 123170723, 123186363, 123186364, 123186365.
